3-phosphoinositide biosynthesis

Organism: Brassica rapa ssp. Pekinensis
Source: ChinesecabbageCyc enzyme list, placed on PMN pathways by enzyme name (computationally predicted pathway/genome database)

Reactions in order:
1. a CDP-diacylglycerol + myo-inositol => a 1-phosphatidyl-1D-myo-inositol + CMP + H+ (EC 2.7.8.11; 2.7.8.11-RXN)
   enzyme: phosphatidylinositol synthase, encoded by BRAA09G017820.3.5C, BRAA07G031980.3.5C, BRAA07G034310.3.5C, BRAA02G018540.3.5C, BRAA08G023410.3.5C
2. a 1-phosphatidyl-1D-myo-inositol + ATP => a 1-phosphatidyl-1D-myo-inositol 3-phosphate + ADP + H+ (EC 2.7.1.137; 1-PHOSPHATIDYLINOSITOL-3-KINASE-RXN)
   enzyme: phosphatidylinositol 3-kinase, encoded by BRAA03G017260.3.5C
3. a 1-phosphatidyl-1D-myo-inositol 3-phosphate + ATP => 1-phosphatidyl-1D-myo-inositol 3,5-bisphosphate + ADP + H+ (EC 2.7.1.150; 2.7.1.150-RXN)
   enzyme: phosphatidylinositol-3-phosphate 5-kinase, encoded by BRAA03G036850.3.5C, BRAA09G032340.3.5C, BRAA10G004750.3.5C, BRAA10G004770.3.5C, BRAA10G004800.3.5C, BRAA05G033010.3.5C, BRAA01G004840.3.5C, BRAA06G022010.3.5C, BRAA01G038720.3.5C, BRAA07G036820.3.5C, BRAA02G020850.3.5C
   follows step 4
4. 1-phosphatidyl-1D-myo-inositol 3,5-bisphosphate + H2O => a 1-phosphatidyl-1D-myo-inositol 3-phosphate + phosphate (EC 3.1.3; RXN-10938)
   enzyme: PI(3,5)P25'phosphatase, encoded by BRAA03G009850.3.5C, BRAA04G005120.3.5C, BRAA09G051480.3.5C, BRAA09G059430.3.5C, BRAA09G059440.3.5C, BRAANNG002350.3.5C, BRAANNG002360.3.5C, BRAA05G033910.3.5C, BRAA10G006600.3.5C, BRAA10G019900.3.5C, BRAA06G013180.3.5C, BRAA07G015000.3.5C, BRAA07G024810.3.5C, BRAA01G038770.3.5C, BRAA02G009290.3.5C, BRAA08G011470.3.5C, BRAA08G027350.3.5C, BRAA02G046200.3.5C
5. a 1-phosphatidyl-1D-myo-inositol + ATP => a 1-phosphatidyl-1D-myo-inositol 4-phosphate + ADP + H+ (EC 2.7.1.67; 1-PHOSPHATIDYLINOSITOL-KINASE-RXN)
   enzyme: phosphatidylinositol 4-kinase, encoded by BRAA09G006380.3.5C, BRAA03G021720.3.5C, BRAA03G024330.3.5C, BRAA09G014360.3.5C, BRAA09G014810.3.5C, BRAA09G039930.3.5C, BRAA04G017730.3.5C, BRAA09G049120.3.5C, BRAA04G030150.3.5C, BRAA04G033230.3.5C, BRAA05G020350.3.5C, BRAA05G020360.3.5C, BRAA10G000780.3.5C, BRAA10G001120.3.5C, BRAA06G002960.3.5C, BRAA06G004000.3.5C, BRAA06G009910.3.5C, BRAA06G028740.3.5C, BRAA06G032870.3.5C, BRAA01G014270.3.5C, BRAA06G040390.3.5C, BRAA01G019410.3.5C, BRAA08G026240.3.5C, BRAA02G046290.3.5C
   follows step 1
6. a 1-phosphatidyl-1D-myo-inositol 4-phosphate + ATP => a 1-phosphatidyl-1D-myo-inositol 4,5-bisphosphate + ADP + H+ (EC 2.7.1.68; 2.7.1.68-RXN)
   enzyme: phosphatidylinositol 4 phosphate 5 kinase, encoded by BRAA03G021870.3.5C, BRAA03G033990.3.5C, BRAA09G017340.3.5C, BRAA04G003970.3.5C, BRAA09G042840.3.5C, BRAA09G049470.3.5C, BRAA09G054440.3.5C, BRAA05G002060.3.5C, BRAA09G063460.3.5C, BRAA10G000490.3.5C, BRAA05G037750.3.5C, BRAA06G007790.3.5C, BRAA01G019520.3.5C, BRAA07G015470.3.5C, BRAA07G023330.3.5C, BRAA01G042370.3.5C, BRAA07G039790.3.5C, BRAA08G012690.3.5C, BRAA02G024990.3.5C, BRAA02G025110.3.5C, BRAA08G027660.3.5C, BRAA08G027700.3.5C, BRAA09G000190.3.5C
7. a 1-phosphatidyl-1D-myo-inositol 4,5-bisphosphate + ATP => 1-phosphatidyl-1D-myo-inositol 3,4,5-trisphosphate + ADP + H+ (EC 2.7.1.153; 2.7.1.153-RXN)
   no enzyme is linked to this step in the database
8. a 1-phosphatidyl-1D-myo-inositol 4-phosphate + ATP => a 1-phosphatidyl-1D-myo-inositol 3,4-bisphosphate + ADP + H+ (EC 2.7.1.154; 2.7.1.154-RXN)
   no enzyme is linked to this step in the database
   follows step 5

Genes (82): BRAA09G017820.3.5C, BRAA07G031980.3.5C, BRAA07G034310.3.5C, BRAA02G018540.3.5C, BRAA08G023410.3.5C, BRAA03G017260.3.5C, BRAA03G036850.3.5C, BRAA09G032340.3.5C, BRAA10G004750.3.5C, BRAA10G004770.3.5C, BRAA10G004800.3.5C, BRAA05G033010.3.5C, BRAA01G004840.3.5C, BRAA06G022010.3.5C, BRAA01G038720.3.5C, BRAA07G036820.3.5C, BRAA02G020850.3.5C, BRAA03G009850.3.5C, BRAA04G005120.3.5C, BRAA09G051480.3.5C, BRAA09G059430.3.5C, BRAA09G059440.3.5C, BRAANNG002350.3.5C, BRAANNG002360.3.5C, BRAA05G033910.3.5C, BRAA10G006600.3.5C, BRAA10G019900.3.5C, BRAA06G013180.3.5C, BRAA07G015000.3.5C, BRAA07G024810.3.5C, BRAA01G038770.3.5C, BRAA02G009290.3.5C, BRAA08G011470.3.5C, BRAA08G027350.3.5C, BRAA02G046200.3.5C, BRAA09G006380.3.5C, BRAA03G021720.3.5C, BRAA03G024330.3.5C, BRAA09G014360.3.5C, BRAA09G014810.3.5C, BRAA09G039930.3.5C, BRAA04G017730.3.5C, BRAA09G049120.3.5C, BRAA04G030150.3.5C, BRAA04G033230.3.5C, BRAA05G020350.3.5C, BRAA05G020360.3.5C, BRAA10G000780.3.5C, BRAA10G001120.3.5C, BRAA06G002960.3.5C, BRAA06G004000.3.5C, BRAA06G009910.3.5C, BRAA06G028740.3.5C, BRAA06G032870.3.5C, BRAA01G014270.3.5C, BRAA06G040390.3.5C, BRAA01G019410.3.5C, BRAA08G026240.3.5C, BRAA02G046290.3.5C, BRAA03G021870.3.5C, BRAA03G033990.3.5C, BRAA09G017340.3.5C, BRAA04G003970.3.5C, BRAA09G042840.3.5C, BRAA09G049470.3.5C, BRAA09G054440.3.5C, BRAA05G002060.3.5C, BRAA09G063460.3.5C, BRAA10G000490.3.5C, BRAA05G037750.3.5C, BRAA06G007790.3.5C, BRAA01G019520.3.5C, BRAA07G015470.3.5C, BRAA07G023330.3.5C, BRAA01G042370.3.5C, BRAA07G039790.3.5C, BRAA08G012690.3.5C, BRAA02G024990.3.5C, BRAA02G025110.3.5C, BRAA08G027660.3.5C, BRAA08G027700.3.5C, BRAA09G000190.3.5C

Identifier: PWY-6352
Synonyms: phosphatidylinositol-3,4-bisphosphate biosynthesis; phosphatidylinositol 3-phosphate biosynthesis; phosphatidylinositol-3,4,5-triphosphate biosynthesis
Pathway class: Phospholipid Biosynthesis
Linked pathways: myo-inositol -> myo-inositol biosynthesis
Evidence in the reference record: computational

Summary (from the reference record of this pathway):
Phosphoinositides play a key role in signal transduction in the eukaryotic cell, transmitting signals from the cell surface to modulate intracellular processes. One well known phosphoinositide pathway produces the secondary messengers D-myo-inositol (1,4,5)-trisphosphate and diacylglycerol and is described in D-myo-inositol (1,4,5)-trisphosphate biosynthesis.

The 3-phosphoinositide pathway described here is another one of the major pathways of intracellular signal transduction. At the center of this pathway are the phosphatidylinositol 3-kinases (PI 3-kinases), enzymes that produce the monophosphate phosphatidylinositol 3-phosphate, the bisphosphate phosphatidylinositol 3,4-bisphosphate and the trisphosphate phosphatidylinositol 3,4,5-trisphosphate, all important compounds in signaling cascades that influences a wide variety of cellular functions.

The 3-phosphoinositide pathway has been implicated in growth factor-dependent mitogenesis, membrane ruffling and glucose uptake, cell proliferation, oncogenic transformation, cell survival, cell migration, and intracellular protein trafficking. [PMID 8086005]. Some of the products of the PI 3-kinases, namely phosphatidylinositol 3,4-bisphosphate and the trisphosphate phosphatidylinositol 3,4,5-trisphosphate, are almost absent in quiescent cells but are produced rapidly upon stimulation by a variety of factors, suggesting a likely function as second messengers. In addition, these compounds do not seem to be substrates for phospholipases C [PMID 2553693], and it has been proposed that they may act via the activation of certain protein kinases such as Akt/RAC/PKB and certain protein kinase C isoforms [PMID 8181054, 7798235].

The enzymes responsible for the generation of 3' phosphoinositides, phosphatidylinositol 3-kinases, have been assigned to three classes based on structural similarity, substrate specificity, and probable mechanism of activation [PMID 9247130].

Class I is composed of heterodimeric enzymes, each containing one catalytic subunit, encoded by PIK3CA, PIK3CB, PIK3CG or PIK3CD, and one regulatory subunit, encoded by PIK3R1, PIK3R2, PIK3R3, PIK3R5 or PIK3R6. Even though all class I enzymes can phosphorylate in vitro phosphatidylinositol, a 1-phosphatidyl-1D-myo-inositol 4-phosphate and a 1-phosphatidyl-1D-myo-inositol 4,5-bisphosphate, only the later is beleived to be the in vivo substrate (EC 2.7.1.153).

Class II enzymes are monomeric proteins that are distinguished by a carboxy-terminal C2 (CalB) Ca2+-binding domain [PMID 9632630], and are encoded by PIK3C2A, PIK3C2B and PIK3C2G. They accept several types of substrates, and are the only mammalian enzyme thought to catalyze EC 2.7.1.154.

Class III enzymes are heterodimeric, composed of a catalytic subunit (PIK3C3) and a regulatory subunit (PIK3R4). These enzymes, which are homologs of the yeast Vps34p protein, can only phosphorylate an L-1-phosphatidyl-inositol (EC 2.7.1.137).
